Organism: Tripterygium wilfordii
Source: MapMan bin assignment (PLAZA 5.0)

Genes assigned to this bin (1):
- TWI75G0989

MapMan bin: Lipid metabolism > fatty acid biosynthesis > mitochondrial fatty acid synthase (mtFAS) system > malonyl-CoA:ACP transacylase (MCAT)
Identifier: 5.1.5.4
Parent bin: Lipid metabolism > fatty acid biosynthesis > mitochondrial fatty acid synthase (mtFAS) system
